L-lysine biosynthesis via DAP pathway in Candidatus Arcanibacter lacustris

Class: Amino-acid biosynthesis. Proteins placed by automatic annotation (unreviewed entries).

Sub-pathway: (S)-tetrahydrodipicolinate from L-aspartate
Step 4 of 4: 4-hydroxy-tetrahydrodipicolinate reductase (EC 1.17.1.8). Genes: dapB (SZ25_00251, A0A0F5MPL1)
  (S)-2,3,4,5-tetrahydrodipicolinate + NADP(+) + H2O = (2S,4S)-4-hydroxy-2,3,4,5-tetrahydrodipicolinate + NADPH + H(+) [RHEA:35331]
  (S)-2,3,4,5-tetrahydrodipicolinate + NAD(+) + H2O = (2S,4S)-4-hydroxy-2,3,4,5-tetrahydrodipicolinate + NADH + H(+) [RHEA:35323]

Sub-pathway: LL-2,6-diaminopimelate from (S)-tetrahydrodipicolinate (succinylase route)
Step 1 of 3: 2,3,4,5-tetrahydropyridine-2,6-dicarboxylate N-succinyltransferase (EC 2.3.1.117). Genes: dapD (SZ25_00621, A0A0F5MP13)
  (S)-2,3,4,5-tetrahydrodipicolinate + succinyl-CoA + H2O = (S)-2-succinylamino-6-oxoheptanedioate + CoA [RHEA:17325]
Step 3 of 3: succinyl-diaminopimelate desuccinylase (EC 3.5.1.18). Genes: dapE (SZ25_00620, A0A0F5MNA7)
  N-succinyl-(2S,6S)-2,6-diaminopimelate + H2O = (2S,6S)-2,6-diaminopimelate + succinate [RHEA:22608]
